5-phospho-alpha-D-ribose 1-diphosphate biosynthesis in Listeria grayi DSM 20601

Class: Metabolic intermediate biosynthesis. Proteins placed by automatic annotation (unreviewed entries).

Sub-pathway: 5-phospho-alpha-D-ribose 1-diphosphate from D-ribose 5-phosphate (route I)
Step 1 of 1: ribose-phosphate diphosphokinase (EC 2.7.6.1). Genes: prs (HMPREF0556_10118, D7UUJ3), prs (HMPREF0556_10840, D7UX79)
  D-ribose 5-phosphate + ATP = 5-phospho-alpha-D-ribose 1-diphosphate + AMP + H(+) [RHEA:15609]

Not placed at a step:
Member: phosphopentomutase (EC 5.4.2.7). Genes: deoB (HMPREF0556_10796, D7UX35)
  2-deoxy-alpha-D-ribose 1-phosphate = 2-deoxy-D-ribose 5-phosphate [RHEA:27658]
  alpha-D-ribose 1-phosphate = D-ribose 5-phosphate [RHEA:18793]
